Predicted complex BFSP1-CCDC185
Organism: Homo sapiens
Complex Portal accession: CPX-10607

Components:
1. BFSP1 (Filensin, UniProt Q12934)
2. CCDC185 (Coiled-coil domain-containing protein 185, UniProt Q8N715)

hu.MAP: huMAP3_05287.1
Evidence: machine learning method evidence used in automatic assertion (ECO:0008004)